Solute transport > carrier-mediated transport > CPA superfamily > CPA-1 family > proton:cation antiporter (NHX)
Lotus japonicus, MapMan bin assignment (PLAZA 5.0)

Identifier: 24.2.8.1.1
Parent bin: Solute transport > carrier-mediated transport > CPA superfamily > CPA-1 family

Genes assigned to this bin (7):
Lj5g0013627 Lj3g0026240 Lj6g0001298 Lj1g0013548 Lj5g0023747 Lj6g0025657 Lj4g0000200
